Protoporphyrin-IX biosynthesis in Diversispora epigaea

Class: Porphyrin-containing compound metabolism. Proteins placed by automatic annotation (unreviewed entries).

Sub-pathway: 5-aminolevulinate from glycine
Step 1 of 1: 5-aminolevulinate synthase (EC 2.3.1.37). Genes: Glove_172g67 (A0A397IP49)
  succinyl-CoA + glycine + H(+) = 5-aminolevulinate + CO2 + CoA [RHEA:12921]

Sub-pathway: coproporphyrinogen-III from 5-aminolevulinate
Step 1 of 4: porphobilinogen synthase (EC 4.2.1.24). Genes: Glove_208g136 (A0A397ITT2)
  2 5-aminolevulinate = porphobilinogen + 2 H2O + H(+) [RHEA:24064]
Step 4 of 4: uroporphyrinogen decarboxylase (EC 4.1.1.37). Genes: Glove_121g67 (A0A397J5N3)
  uroporphyrinogen III + 4 H(+) = coproporphyrinogen III + 4 CO2 [RHEA:19865]

Sub-pathway: protoporphyrin-IX from protoporphyrinogen-IX
Step 1 of 1: protoporphyrinogen oxidase (EC 1.3.3.4). Genes: Glove_421g10 (A0A397GV61)
  protoporphyrinogen IX + 3 O2 = protoporphyrin IX + 3 H2O2 [RHEA:25576]

Not placed at a step:
Other members. Genes: Glove_262g29 (A0A397I9Z5), Glove_245g2 (A0A397IB28), Glove_22g96 (A0A397JKI6)
